A KEGG organism pathway
Organism: Hyphococcus formosus (Prokaryotes > Bacteria > Alphaproteobacteria > Hyphococcus)
The steps and any description are KEGG's general ones. This genome's genes are matched to them by orthology.
Only part of this genome's gene assignments is listed here.

Reactions
- Trinitrotoluene => 4-Hydroxylamino-2,6-dinitrotoluene. Trinitrotoluene + 2 NADPH + 2 H+ <=> 4-Hydroxylamino-2,6-dinitrotoluene + 2 NADP+ + H2O (R08014, EC 1.-.-.-). Catalysed by nitroreductase / dihydropteridine reductase: nfsB (ABFZ83_00350).
- Trinitrotoluene => 4-Hydroxylamino-2,6-dinitrotoluene. Trinitrotoluene + 2 NADH + 2 H+ <=> 4-Hydroxylamino-2,6-dinitrotoluene + 2 NAD+ + H2O (R08017, EC 1.-.-.-). Catalysed by nitroreductase / dihydropteridine reductase: nfsB.
- Trinitrotoluene => 2-Hydroxylamino-4,6-dinitrotoluene. Trinitrotoluene + 2 NADH + 2 H+ <=> 2-Hydroxylamino-4,6-dinitrotoluene + 2 NAD+ + H2O (R08042, EC 1.-.-.-). Catalysed by nitroreductase / dihydropteridine reductase: nfsB.

The pathway described above: Nitrotoluene degradation - Hyphococcus formosus
KEGG pathway hfo00633
Class: Metabolism > Xenobiotics biodegradation and metabolism
